Organism: Petunia axillaris
Source: MapMan bin assignment (PLAZA 5.0)

Genes assigned to this bin (5):
Peaxi162Scf00284g00819, Peaxi162Scf00078g00733, Peaxi162Scf00076g00028, Peaxi162Scf00540g00128, Peaxi162Scf00045g02523

MapMan bin: Protein modification > phosphorylation > protein serine/threonine phosphatase superfamily > PPM/PP2C Mn/Mg-dependent phosphatase families > clade B phosphatase
Identifier: 18.4.25.2.2
Parent bin: Protein modification > phosphorylation > protein serine/threonine phosphatase superfamily > PPM/PP2C Mn/Mg-dependent phosphatase families
